Sulfate assimilation in Mucor ambiguus

Class: Sulfur metabolism. Proteins placed by automatic annotation (unreviewed entries).

Member: adenylyl-sulfate kinase (EC 2.7.1.25); sulfate adenylyltransferase (EC 2.7.7.4). Genes: MET3 (MAM1_0120c05834, A0A0C9MSP0)
  adenosine 5'-phosphosulfate + ATP = 3'-phosphoadenylyl sulfate + ADP + H(+) [RHEA:24152]
  sulfate + ATP + H(+) = adenosine 5'-phosphosulfate + diphosphate [RHEA:18133]
